A KEGG organism pathway
Organism: Pan paniscus (bonobo) (Eukaryotes > Animals > Mammals > Primates)
The steps and any description are KEGG's general ones. This genome's genes are matched to them by orthology.

## Reaction sequence 1
1. 1-Phosphatidyl-D-myo-inositol => 1-Phosphatidyl-1D-myo-inositol 4-phosphate. ATP + 1-Phosphatidyl-D-myo-inositol <=> ADP + 1-Phosphatidyl-1D-myo-inositol 4-phosphate (R03361, EC 2.7.1.67). Catalysed by phosphatidylinositol 4-kinase A: PI4KA (100980877); phosphatidylinositol 4-kinase type 2: PI4K2A (100984378), PI4K2B (100992722); phosphatidylinositol 4-kinase B: PI4KB (100993000).
2. 1-Phosphatidyl-1D-myo-inositol 4-phosphate => 1-Phosphatidyl-D-myo-inositol 4,5-bisphosphate. ATP + 1-Phosphatidyl-1D-myo-inositol 4-phosphate <=> ADP + 1-Phosphatidyl-D-myo-inositol 4,5-bisphosphate (R03469, EC 2.7.1.68). Catalysed by 1-phosphatidylinositol-4-phosphate 5-kinase: PIP5K1C (100975341), 100976973, PIP5K1B (100982914), 100990998, PIP5K1A (100994510); phosphatidylinositol-4-phosphate 5-kinase-like protein 1: PIP5KL1 (100996122).
3. 1-Phosphatidyl-D-myo-inositol 4,5-bisphosphate => D-myo-Inositol 1,4,5-trisphosphate. 1-Phosphatidyl-D-myo-inositol 4,5-bisphosphate + H2O <=> D-myo-Inositol 1,4,5-trisphosphate + 1,2-Diacyl-sn-glycerol (R03435, EC 3.1.4.11). Catalysed by phosphatidylinositol phospholipase C, gamma-1: PLCG1 (100995010); phosphatidylinositol phospholipase C, delta: PLCD1 (100969236), PLCD3 (100980795), PLCD4 (100988032); phosphatidylinositol phospholipase C, beta: PLCB2 (100969344), PLCB1 (100969660), PLCB4 (100978643), PLCB3 (100987524); phosphatidylinositol phospholipase C, gamma-2: PLCG2 (100984694); phosphatidylinositol phospholipase C, epsilon: PLCE1 (100992707); phosphatidylinositol phospholipase C, zeta: PLCZ1 (100988020); phosphatidylinositol phospholipase C, eta: PLCH2 (100983463), PLCH1 (100983913).
4. D-myo-Inositol 1,4,5-trisphosphate => 1D-myo-Inositol 1,3,4,5-tetrakisphosphate. ATP + D-myo-Inositol 1,4,5-trisphosphate <=> ADP + 1D-myo-Inositol 1,3,4,5-tetrakisphosphate (R03433, EC 2.7.1.127). Catalysed by 1D-myo-inositol-triphosphate 3-kinase: ITPKB (100974308), ITPKA (100988859).

## Reaction sequence 2
1. 1D-myo-Inositol 1,3,4,5-tetrakisphosphate => 1D-myo-Inositol 1,3,4-trisphosphate. 1D-myo-Inositol 1,3,4,5-tetrakisphosphate + H2O <=> 1D-myo-Inositol 1,3,4-trisphosphate + Orthophosphate (R03430, EC 3.1.3.56). Catalysed by inositol polyphosphate 5-phosphatase INPP5A: INPP5A (100995871); inositol polyphosphate 5-phosphatase INPP5J/K: INPP5K (100976910), INPP5J (100980932).
2. 1D-myo-Inositol 1,3,4-trisphosphate => D-myo-Inositol 3,4-bisphosphate. 1D-myo-Inositol 1,3,4-trisphosphate + H2O <=> D-myo-Inositol 3,4-bisphosphate + Orthophosphate (R03427, EC 3.1.3.57). Catalysed by inositol polyphosphate 1-phosphatase: INPP1 (100967835).
3. D-myo-Inositol 3,4-bisphosphate => 1D-myo-Inositol 3-phosphate. D-myo-Inositol 3,4-bisphosphate + H2O <=> 1D-myo-Inositol 3-phosphate + Orthophosphate (R04372, EC 3.1.3.66). Catalysed by inositol polyphosphate-4-phosphatase: INPP4A (100968284), INPP4B (100989263).
4. 1D-myo-Inositol 3-phosphate => myo-Inositol. 1D-myo-Inositol 3-phosphate + H2O <=> myo-Inositol + Orthophosphate (R01187, EC 3.1.3.25). Catalysed by myo-inositol-1(or 4)-monophosphatase: 100973509, IMPA1 (100975980), IMPA2 (100976653).

## Reaction sequence 3
1. 1D-myo-Inositol 1,3,4-trisphosphate => 1D-myo-Inositol 1,3,4,6-tetrakisphosphate. ATP + 1D-myo-Inositol 1,3,4-trisphosphate <=> ADP + 1D-myo-Inositol 1,3,4,6-tetrakisphosphate (R03429, EC 2.7.1.159). Catalysed by inositol-1,3,4-trisphosphate 5/6-kinase / inositol-tetrakisphosphate 1-kinase: ITPK1 (100980755).
2. 1D-myo-Inositol 1,3,4,6-tetrakisphosphate => 1D-myo-Inositol 1,3,4,5,6-pentakisphosphate. ATP + 1D-myo-Inositol 1,3,4,6-tetrakisphosphate <=> ADP + 1D-myo-Inositol 1,3,4,5,6-pentakisphosphate (R03478, EC 2.7.1.140). Catalysed by inositol-polyphosphate multikinase: IPMK (100973083).
3. 1D-myo-Inositol 1,3,4,5,6-pentakisphosphate => Phytic acid. Phytic acid + ADP <=> 1D-myo-Inositol 1,3,4,5,6-pentakisphosphate + ATP (R05202, EC 2.7.1.158). Catalysed by inositol-pentakisphosphate 2-kinase: IPPK (100976952).

## Further reactions
  1-Phosphatidyl-D-myo-inositol => Inositol 1-phosphate. 1-Phosphatidyl-D-myo-inositol + H2O <=> Inositol 1-phosphate + 1,2-Diacyl-sn-glycerol (R03332, EC 3.1.4.11). Catalysed by phosphatidylinositol phospholipase C, gamma-1: PLCG1; phosphatidylinositol phospholipase C, delta: PLCD1, PLCD3, PLCD4; phosphatidylinositol phospholipase C, beta: PLCB2, PLCB1, PLCB4, PLCB3; phosphatidylinositol phospholipase C, gamma-2: PLCG2; phosphatidylinositol phospholipase C, epsilon: PLCE1; phosphatidylinositol phospholipase C, zeta: PLCZ1; phosphatidylinositol phospholipase C, eta: PLCH2, PLCH1.
  Inositol 1-phosphate => myo-Inositol. Inositol 1-phosphate + H2O <=> myo-Inositol + Orthophosphate (R01185, EC 3.1.3.25). Catalysed by myo-inositol-1(or 4)-monophosphatase: 100973509, IMPA1, IMPA2.
  3-Oxopropanoate => Acetyl-CoA. 3-Oxopropanoate + CoA + NAD+ <=> Acetyl-CoA + CO2 + NADH + H+ (R00705, EC 1.2.1.18, 1.2.1.27). Catalysed by malonate-semialdehyde dehydrogenase (acetylating) / methylmalonate-semialdehyde dehydrogenase: ALDH6A1 (100977732).
  3-Oxopropanoate => Acetyl-CoA. 3-Oxopropanoate + CoA + NADP+ <=> Acetyl-CoA + CO2 + NADPH + H+ (R00706, EC 1.2.1.18). Catalysed by malonate-semialdehyde dehydrogenase (acetylating) / methylmalonate-semialdehyde dehydrogenase: ALDH6A1.
  Glycerone phosphate => D-Glyceraldehyde 3-phosphate. D-Glyceraldehyde 3-phosphate <=> Glycerone phosphate (R01015, EC 5.3.1.1). Catalysed by triosephosphate isomerase (TIM): TPI1 (100968836).
  myo-Inositol => D-Glucuronate. myo-Inositol + Oxygen <=> D-Glucuronate + H2O (R01184, EC 1.13.99.1). Catalysed by inositol oxygenase: MIOX (100971293).
  myo-Inositol => 1-Phosphatidyl-D-myo-inositol. CDP-diacylglycerol + myo-Inositol <=> CMP + 1-Phosphatidyl-D-myo-inositol (R01802, EC 2.7.8.11). Catalysed by CDP-diacylglycerol--inositol 3-phosphatidyltransferase: CDIPT (100974496).
  1-Phosphatidyl-D-myo-inositol => 1-Phosphatidyl-1D-myo-inositol 3-phosphate. ATP + 1-Phosphatidyl-D-myo-inositol <=> ADP + 1-Phosphatidyl-1D-myo-inositol 3-phosphate (R03362, EC 2.7.1.137, 2.7.1.154). Catalysed by phosphatidylinositol 3-kinase: PIK3C3 (100975178); phosphatidylinositol-4-phosphate 3-kinase: PIK3C2A (100977462), PIK3C2B (100982135), PIK3C2G (100986428).
  1-Phosphatidyl-1D-myo-inositol 3-phosphate => 1-Phosphatidyl-D-myo-inositol. 1-Phosphatidyl-1D-myo-inositol 3-phosphate + H2O <=> 1-Phosphatidyl-D-myo-inositol + Orthophosphate (R03363, EC 3.1.3.64, 3.1.3.67). Catalysed by myotubularin: MTM1 (100995776); phosphatidylinositol-3,4,5-trisphosphate 3-phosphatase and dual-specificity protein phosphatase PTEN: PTEN (100983152), 100995377.
  Phosphatidylinositol-3,4,5-trisphosphate => 1-Phosphatidyl-D-myo-inositol 4,5-bisphosphate. Phosphatidylinositol-3,4,5-trisphosphate + H2O <=> 1-Phosphatidyl-D-myo-inositol 4,5-bisphosphate + Orthophosphate (R04513, EC 3.1.3.67). Catalysed by phosphatidylinositol-3,4,5-trisphosphate 3-phosphatase and dual-specificity protein phosphatase PTEN: PTEN, 100995377.
  1-Phosphatidyl-D-myo-inositol 4,5-bisphosphate => 1-Phosphatidyl-1D-myo-inositol 4-phosphate. 1-Phosphatidyl-D-myo-inositol 4,5-bisphosphate + H2O <=> 1-Phosphatidyl-1D-myo-inositol 4-phosphate + Orthophosphate (R04404, EC 3.1.3.36). Catalysed by inositol polyphosphate 5-phosphatase INPP5B/F: INPP5B (100972826), OCRL (100988033); inositol polyphosphate 5-phosphatase INPP5E: INPP5E (100973295); synaptojanin: SYNJ1 (100969564), SYNJ2 (103786614).
  1-Phosphatidyl-1D-myo-inositol 4-phosphate => 1-Phosphatidyl-1D-myo-inositol 3,4-bisphosphate. ATP + 1-Phosphatidyl-1D-myo-inositol 4-phosphate <=> ADP + 1-Phosphatidyl-1D-myo-inositol 3,4-bisphosphate (R05795, EC 2.7.1.154). Catalysed by phosphatidylinositol-4-phosphate 3-kinase: PIK3C2A, PIK3C2B, PIK3C2G.
  1-Phosphatidyl-1D-myo-inositol 3,4-bisphosphate => 1-Phosphatidyl-1D-myo-inositol 3-phosphate. 1-Phosphatidyl-1D-myo-inositol 3,4-bisphosphate + H2O <=> 1-Phosphatidyl-1D-myo-inositol 3-phosphate + Orthophosphate (R07299, EC 3.1.3.66). Catalysed by inositol polyphosphate-4-phosphatase: INPP4A, INPP4B.
  1-Phosphatidyl-1D-myo-inositol 3-phosphate => 1-Phosphatidyl-1D-myo-inositol 3,5-bisphosphate. ATP + 1-Phosphatidyl-1D-myo-inositol 3-phosphate <=> ADP + 1-Phosphatidyl-1D-myo-inositol 3,5-bisphosphate (R05802, EC 2.7.1.150). Catalysed by 1-phosphatidylinositol-3-phosphate 5-kinase: PIKFYVE (100981447).
  1-Phosphatidyl-1D-myo-inositol 3,5-bisphosphate => 1-Phosphatidyl-1D-myo-inositol 5-phosphate. 1-Phosphatidyl-1D-myo-inositol 3,5-bisphosphate + H2O <=> 1-Phosphatidyl-1D-myo-inositol 5-phosphate + Orthophosphate (R10928, EC 3.1.3.95). Catalysed by myotubularin: MTM1; myotubularin-related protein 1/2: MTMR1 (100969994), MTMR2 (100977094); myotubularin-related protein 3/4: MTMR3 (100969607), MTMR4 (100988025); myotubularin-related protein 6/7/8: MTMR7 (100968047), MTMR8 (100984785), MTMR6 (100987222); myotubularin-related protein 14: MTMR14 (100991819).
  1-Phosphatidyl-1D-myo-inositol 5-phosphate => 1-Phosphatidyl-D-myo-inositol 4,5-bisphosphate. ATP + 1-Phosphatidyl-1D-myo-inositol 5-phosphate <=> ADP + 1-Phosphatidyl-D-myo-inositol 4,5-bisphosphate (R05803, EC 2.7.1.149). Catalysed by 1-phosphatidylinositol-5-phosphate 4-kinase: PIP4K2B (100969342), PIP4K2C (100978631), PIP4K2A (100984240).
  1-Phosphatidyl-D-myo-inositol 4,5-bisphosphate => Phosphatidylinositol-3,4,5-trisphosphate. ATP + 1-Phosphatidyl-D-myo-inositol 4,5-bisphosphate <=> ADP + Phosphatidylinositol-3,4,5-trisphosphate (R04545, EC 2.7.1.153). Catalysed by phosphatidylinositol-4,5-bisphosphate 3-kinase catalytic subunit alpha/beta/delta: PIK3CD (100989732), PIK3CB (100990108), PIK3CA (100990828); phosphatidylinositol-4,5-bisphosphate 3-kinase catalytic subunit gamma: PIK3CG (100988420).
  Phosphatidylinositol-3,4,5-trisphosphate => 1-Phosphatidyl-1D-myo-inositol 3,4-bisphosphate. Phosphatidylinositol-3,4,5-trisphosphate + H2O <=> 1-Phosphatidyl-1D-myo-inositol 3,4-bisphosphate + Orthophosphate (R09827, EC 3.1.3.36, 3.1.3.86). Catalysed by inositol polyphosphate 5-phosphatase INPP5B/F: INPP5B, OCRL; phosphatidylinositol-3,4,5-trisphosphate 5-phosphatase 1: INPP5D (100988546); phosphatidylinositol-3,4,5-trisphosphate 5-phosphatase 2: INPPL1 (100992766); inositol polyphosphate 5-phosphatase INPP5E: INPP5E; synaptojanin: SYNJ1, SYNJ2.
  1-Phosphatidyl-1D-myo-inositol 3,5-bisphosphate => 1-Phosphatidyl-1D-myo-inositol 3-phosphate. 1-Phosphatidyl-1D-myo-inositol 3,5-bisphosphate + H2O <=> 1-Phosphatidyl-1D-myo-inositol 3-phosphate + Orthophosphate (R12124, EC 3.1.3.-). Catalysed by phosphatidylinositol 3,5-bisphosphate 5-phosphatase: FIG4 (100968851).
  1-Phosphatidyl-1D-myo-inositol 4-phosphate => 1-Phosphatidyl-D-myo-inositol. 1-Phosphatidyl-1D-myo-inositol 4-phosphate + H2O <=> 1-Phosphatidyl-D-myo-inositol + Orthophosphate (R11680, EC 3.1.3.-). Catalysed by phosphatidylinositol 4-phosphatase: SACM1L (100978035).
  D-myo-Inositol 1,4,5-trisphosphate => 1D-myo-Inositol 1,4-bisphosphate. D-myo-Inositol 1,4,5-trisphosphate + H2O <=> 1D-myo-Inositol 1,4-bisphosphate + Orthophosphate (R03394, EC 3.1.3.56). Catalysed by inositol polyphosphate 5-phosphatase INPP5A: INPP5A; inositol polyphosphate 5-phosphatase INPP5J/K: INPP5K, INPP5J.
  1D-myo-Inositol 1,4-bisphosphate => myo-Inositol 4-phosphate. 1D-myo-Inositol 1,4-bisphosphate + H2O <=> myo-Inositol 4-phosphate + Orthophosphate (R03393, EC 3.1.3.57). Catalysed by inositol polyphosphate 1-phosphatase: INPP1.
  myo-Inositol 4-phosphate => myo-Inositol. myo-Inositol 4-phosphate + H2O <=> myo-Inositol + Orthophosphate (R01186, EC 3.1.3.25). Catalysed by myo-inositol-1(or 4)-monophosphatase: 100973509, IMPA1, IMPA2.
  D-myo-Inositol 1,4,5-trisphosphate => 1D-myo-Inositol 1,4,5,6-tetrakisphosphate. ATP + D-myo-Inositol 1,4,5-trisphosphate <=> ADP + 1D-myo-Inositol 1,4,5,6-tetrakisphosphate (R05800, EC 2.7.1.151). Catalysed by inositol-polyphosphate multikinase: IPMK.
  1D-myo-Inositol 1,4,5,6-tetrakisphosphate => 1D-myo-Inositol 1,3,4,5,6-pentakisphosphate. ATP + 1D-myo-Inositol 1,4,5,6-tetrakisphosphate <=> ADP + 1D-myo-Inositol 1,3,4,5,6-pentakisphosphate (R05801, EC 2.7.1.151). Catalysed by inositol-polyphosphate multikinase: IPMK.
  1D-myo-Inositol 1,3,4,5-tetrakisphosphate => D-myo-Inositol 1,4,5-trisphosphate. 1D-myo-Inositol 1,3,4,5-tetrakisphosphate + H2O <=> D-myo-Inositol 1,4,5-trisphosphate + Orthophosphate (R03434, EC 3.1.3.62). Catalysed by multiple inositol-polyphosphate phosphatase / 2,3-bisphosphoglycerate 3-phosphatase: MINPP1 (100980933).
  1D-myo-Inositol 1,3,4-trisphosphate => 1D-myo-Inositol 1,3,4,5-tetrakisphosphate. ATP + 1D-myo-Inositol 1,3,4-trisphosphate <=> ADP + 1D-myo-Inositol 1,3,4,5-tetrakisphosphate (R03428, EC 2.7.1.159). Catalysed by inositol-1,3,4-trisphosphate 5/6-kinase / inositol-tetrakisphosphate 1-kinase: ITPK1.
  Phytic acid => 1-Diphosinositol pentakisphosphate. ATP + Phytic acid <=> ADP + 1-Diphosinositol pentakisphosphate (R05799, EC 2.7.4.24). Catalysed by inositol-hexakisphosphate/diphosphoinositol-pentakisphosphate 1-kinase: PPIP5K2 (100969708), PPIP5K1 (100988268).
  1-Diphosinositol pentakisphosphate => 1D-myo-Inositol 1,5-bis(diphosphate) 2,3,4,6-tetrakisphosphate. ATP + 1-Diphosinositol pentakisphosphate <=> ADP + 1D-myo-Inositol 1,5-bis(diphosphate) 2,3,4,6-tetrakisphosphate (R10548, EC 2.7.4.21). Catalysed by inositol-hexakisphosphate 5-kinase: IP6K2 (100976000), IP6K3 (100981471), IP6K1 (100986441).
  Phytic acid => 5-PP-InsP5. ATP + Phytic acid <=> ADP + 5-PP-InsP5 (R09087, EC 2.7.4.21). Catalysed by inositol-hexakisphosphate 5-kinase: IP6K2, IP6K3, IP6K1.
  5-PP-InsP5 => 1D-myo-Inositol 1,5-bis(diphosphate) 2,3,4,6-tetrakisphosphate. ATP + 5-PP-InsP5 <=> ADP + 1D-myo-Inositol 1,5-bis(diphosphate) 2,3,4,6-tetrakisphosphate (R08964, EC 2.7.4.24). Catalysed by inositol-hexakisphosphate/diphosphoinositol-pentakisphosphate 1-kinase: PPIP5K2, PPIP5K1.
  D-myo-Inositol 1,3-bisphosphate => Inositol 1-phosphate. D-myo-Inositol 1,3-bisphosphate + H2O <=> Inositol 1-phosphate + Orthophosphate (R03330, EC 3.1.3.64). Catalysed by myotubularin: MTM1.
  1D-myo-Inositol 3,4,5,6-tetrakisphosphate <=> 1D-myo-Inositol 1,3,4,5,6-pentakisphosphate. ATP + 1D-myo-Inositol 3,4,5,6-tetrakisphosphate <=> ADP + 1D-myo-Inositol 1,3,4,5,6-pentakisphosphate (R03479, EC 2.7.1.134). Catalysed by inositol-1,3,4-trisphosphate 5/6-kinase / inositol-tetrakisphosphate 1-kinase: ITPK1.
  D-Glucose 6-phosphate <=> 1D-myo-Inositol 3-phosphate (R07324, EC 5.5.1.4). Catalysed by myo-inositol-1-phosphate synthase: ISYNA1 (100975212).

The pathway described above: Inositol phosphate metabolism - Pan paniscus (bonobo)
KEGG pathway pps00562
Class: Metabolism > Carbohydrate metabolism

## Modules complete in this genome
  Inositol phosphate metabolism, PI=> PIP2 => Ins(1,4,5)P3 => Ins(1,3,4,5)P4 (M00130)
  Inositol phosphate metabolism, Ins(1,3,4,5)P4 => Ins(1,3,4)P3 => myo-inositol (M00131)
  Inositol phosphate metabolism, Ins(1,3,4)P3 => phytate (M00132)
